# Gluconobacter oxydans DSM 3504

Carbohydrate-active enzymes of this genome, by CAZy family (locus or protein name [GenBank protein]).
Taxonomy ID: 1288313
Lineage: cellular organisms; Bacteria; Pseudomonadati; Pseudomonadota; Alphaproteobacteria; Acetobacterales; Acetobacteraceae; Gluconobacter; Gluconobacter oxydans
Glycoside Hydrolases (GH) in 23 proteins; GlycosylTransferases (GT) in 58 proteins; Polysaccharide Lyases (PL) in 1 proteins; Carbohydrate Esterases (CE) in 3 proteins

GH3
  GLS_c14150 (BglB) [AHK71303.1]
GH8
  GLS_c14340 (CmcaX) [AHK71322.1]
GH20
  GLS_c06730 [AHK70587.1]
GH23
  GLS_c24400 [AHK72308.1]
  GLS_c07840 [AHK70697.1]
  GLS_c16900 [AHK71567.1]
  GLS_c15380 [AHK71425.1]
GH24
  GLS_c24640 [AHK72331.1]
GH31
  GLS_c14760 (XylS) [AHK71364.1]
GH32
  GLS_c10810 (SacC) [AHK70988.1]
GH68
  GLS_c09570 (SacB) [AHK70866.1]
GH76
  GLS_c12760 [AHK71173.1]
GH92
  GLS_c14470 [AHK71335.1]
  GLS_c14480 [AHK71336.1]
GH102
  GLS_c20030 (MltA) [AHK71876.1]
GH103
  GLS_c00220 (MltB) [AHK69957.1]
GH106
  GLS_c14130 (fragment) [AHK71301.1]
GH171
  GLS_c05260 [AHK70441.1]
GH186
  GLS_c08100 (OpgG) [AHK70723.1]
GHnc
  GLS_c11120 [AHK71018.1]
  GLS_c24860 [AHK72352.1]
GT2
  GLS_c23970 (HpnB) [AHK72266.1]
  GLS_c22350 [AHK72106.1]
  GLS_c01320 [AHK70062.1]
  GLS_c16420 [AHK71521.1]
  GLS_c11920 [AHK71096.1]
  GLS_c08110 (OpgH) [AHK70724.1]
  GLS_c11780 [AHK71082.1]
  GLS_c02640 [AHK70181.1]
  GLS_c10450 [AHK70953.1]
  GLS_c11180 [AHK71024.1]
  GLS_c11200 [AHK71026.1]
  GLS_c12460 [AHK71143.1]
  GLS_c14310 (BcsB) [AHK71319.1]
GT2+GT2
  GLS_c11760 [AHK71080.1]
GT2+GT4
  GLS_c06850 [AHK70599.1]
GT2+GTnc
  GLS_c23830 [AHK72252.1]
  GLS_c07980 [AHK70711.1]
GT4
  GLS_c06860 [AHK70600.1]
  GLS_c21600 [AHK72031.1]
  GLS_c20770 (LpsE) [AHK71948.1]
  GLS_c09370 [AHK70847.1]
  GLS_c07220 [AHK70635.1]
  GLS_c17350 [AHK71612.1]
  GLS_c06810 [AHK70595.1]
  GLS_c07960 [AHK70709.1]
  GLS_c24550 (fragment) [AHK72323.1]
  GLS_c14860 (EpsD) [AHK71374.1]
  GLS_c12470 [AHK71144.1]
  GLS_c11940 [AHK71098.1]
  GLS_c12320 [AHK71129.1]
  GLS_c12330 [AHK71130.1]
  GLS_c12440 [AHK71141.1]
  GLS_c17280 [AHK71605.1]
  GLS_c17290 [AHK71606.1]
  GLS_c24560 (probable fragment) [AHK72324.1]
GT4+GT2
  GLS_c02310 (WbsX) [AHK70154.1]
GT4+GT4
  GLS_c12430 [AHK71140.1]
GT9
  GLS_c09050 [AHK70815.1]
  GLS_c20760 [AHK71947.1]
GT19
  GLS_c02820 (LpxB) [AHK70199.1]
GT20
  GLS_c11880 (OtsA) [AHK71092.1]
GT21
  GLS_c07060 (HpnI) [AHK70620.1]
GT28
  GLS_c01840 (MurG) [AHK70111.1]
GT30
  GLS_c20980 (WaaA) [AHK71969.1]
GT51
  GLS_c13680 (MrcA) [AHK71265.1]
GT84+GH189+GH94
  GLS_c14500 [AHK71338.1]
GT107
  GLS_c12490 (Lipa1) [AHK71146.1]
GT112
  GLS_c09790 [AHK70887.1]
GT119
  GLS_c18600 (RodA) [AHK71734.1]
  GLS_c01830 (FtsW) [AHK70110.1]
GTnc
  GLS_c10170 [AHK70925.1]
  GLS_c11970 [AHK71101.1]
  GLS_c05780 [AHK70493.1]
  GLS_c05480 [AHK70463.1]
PL7
  GLS_c20990 [AHK71970.1]
CE4
  GLS_c09850 [AHK70893.1]
CE9
  GLS_c15930 (NagA) [AHK71472.1]
CE11
  GLS_c01910 (LpxC) [AHK70118.1]